343874.12 (emmamglass/ProbioticsAndWomensHealth): Glycerophospholipid metabolism
Organism: Empedobacter falsenii
16 reactions and 16 genes.
The model file names no subsystems; reactions are grouped by the subsystem or pathway that their identifiers have in BiGG, VMH, KEGG or MetaCyc, so a group may be only a fragment of its pathway.
Gene identifiers with a prefix, such as mew:MSWAN_0879, appear to be sequence matches in KEGG and can belong to other species.

1. Geranylgeranyl Diphosphate:Sn-3-O-(Geranylgeranyl)Glycerol 1-Phosphate Geranylgeranyltransferase (rxn03114_c), EC 2.5.1.42
   Geranylgeranyl diphosphate + sn-3-O-(Geranylgeranyl)glycerol 1-phosphate → 2,3-Bis-O-(geranylgeranyl)glycerol 1-phosphate + PPi + H+  (cytosol)
   Genes: mew:MSWAN_0879

2. Phosphatidylcholine phosphatidohydrolase (rxn05963_c), EC 3.1.4.4
   Lecithin + H2O ⇌ Choline + H+ + 1,2-diacyl-sn-glycerol 3-phosphate  (cytosol)
   Genes: fsi:Flexsi_0525

3. Phosphatidylethanolamine phosphatidohydrolase (rxn06086_c), EC 3.1.4.4
   Phosphatidylethanolamine + H2O ⇌ 1,2-diacyl-sn-glycerol 3-phosphate + H+ + Aminoethanol  (cytosol)
   Genes: fsi:Flexsi_0525

4. CTP:phosphatidate cytidyltransferase (rxn06043_c), EC 2.7.7.41
   CTP + 1,2-diacyl-sn-glycerol 3-phosphate ⇌ CDP-diacylglycerol + PPi  (cytosol)
   Genes: efal:FH779_13385

5. Phosphatidylglycerophosphate phosphohydrolase (rxn06080_c), EC 3.1.3.27
   Phosphatidylglycerophosphate + H2O ⇌ Phosphate + Phosphatidylglycerol  (cytosol)
   Genes: apib:G8C43_07310

6. cardiolipin synthase (rxn07267_c), EC 2.7.8.-
   2 Phosphatidylglycerol ⇌ Glycerol + Cardiolipin  (cytosol)
   Genes: efal:FH779_00070 or cdf:CD630_34040

7. Phsophatidyl-L-serine carboxy-lyase (rxn06090_c), EC 4.1.1.65
   ps_BS + H+ ⇌ CO2 + Phosphatidylethanolamine  (cytosol)
   Genes: tts:Ththe16_1193 or lbj:LBJ_1632 or efal:FH779_13390

8. L-2-Lysophosphatidylethanolamine aldehydohydrolase (rxn02450_c), EC 3.1.1.5
   L-1-Lysophosphatidylethanolamine + H2O ⇌ Carboxylic acid + Glycerophosphoethanolamine + H+  (cytosol)
   Genes: aym:YM304_37040

9. 1-Acyl-sn-glycero-3-phosphoethanolamine aldehydohydrolase (rxn06375_c), EC 3.1.1.5
   L-2-Lysophosphatidylethanolamine + H2O ⇌ Carboxylic acid + H+ + Glycerophosphoethanolamine  (cytosol)
   Genes: aym:YM304_37040

10. 2-Lysophosphatidylcholine Acylhydrolase (rxn15666_c), EC 3.1.1.5
   2-Lysolecithin + H2O ⇌ Carboxylic acid + H+ + Glycerophosphocholine  (cytosol)
   Genes: aym:YM304_37040

11. 2-Acyl-sn-glycero-3-phosphocholine acylhydrolase (rxn15365_c), EC 3.1.1.5
   3-Lysolecithin + H2O ⇌ Glycerophosphocholine + Fatty acid + H+  (cytosol)
   Genes: aym:YM304_37040

12. Sn-Glycero-3-Phosphocholine Glycerophosphohydrolase (rxn33398_c), EC 3.1.4.2, 3.1.4.46
   H2O + Glycerophosphocholine → H+ + Glycerol-3-phosphate + Choline  (cytosol)
   Genes: efal:FH779_04275 or rup:DTQ70_21015 or efal:FH779_15650

13. 1.1.1.8-RXN (rxn37873_c), EC 1.1.1.94
   Glycerol-3-phosphate + NAD ⇌ NADH + H+ + Glycerone-phosphate  (cytosol)
   Genes: efal:FH779_00220

14. Glycerol-3-Phosphate Dehydrogenase (Nad(P)+)-(Nadp) (rxn31786_c), EC 1.1.1.94
   NADP + Glycerol-3-phosphate ⇌ NADPH + H+ + Glycerone-phosphate  (cytosol)
   Genes: efal:FH779_00220

15. CTP:sn-glycerol-3-phosphate cytidylyltransferase (rxn00621_c), EC 2.7.7.39
   CTP + Glycerol-3-phosphate ⇌ CDPglycerol + PPi  (cytosol)
   Genes: efal:FH779_00055 or efal:FH779_17290

16. Glycerophosphodiester phosphodiesterase (Glycerophosphoethanolamine) (rxn29959_c), EC 3.1.4.2, 3.1.4.46
   H2O + Glycerophosphoethanolamine → H+ + Glycerol-3-phosphate + Aminoethanol  (cytosol)
   Genes: efal:FH779_04275 or rup:DTQ70_21015 or efal:FH779_15650